Arginine biosynthesis - Galendromus occidentalis (western predatory mite)
KEGG pathway goe00220
Organism: Galendromus occidentalis (western predatory mite) (Eukaryotes > Animals > other Arthropods > Chelicerates)
Genes are placed on KEGG's reference pathway by orthology. The organism may not use every step.
Class: Metabolism > Amino acid metabolism

[Reactions]
Ammonia => L-Glutamine. ATP + L-Glutamate + Ammonia <=> ADP + Orthophosphate + L-Glutamine (R00253, EC 6.3.1.2). Catalysed by glutamine synthetase: 100898223, 100901163, 100901446, 100902604, 100904127, 100906301, 100908202.
L-Glutamine => Carbamoyl phosphate. 2 ATP + L-Glutamine + HCO3- + H2O <=> 2 ADP + Orthophosphate + L-Glutamate + Carbamoyl phosphate (R00575, EC 6.3.5.5). Catalysed by carbamoyl-phosphate synthase / aspartate carbamoyltransferase / dihydroorotase: r (100897523).
L-Arginine => L-Ornithine + Urea. L-Arginine + H2O <=> L-Ornithine + Urea (R00551, EC 3.5.3.1). Catalysed by arginase: arg (100906943).
L-Glutamate <=> Ammonia. L-Glutamate + NAD+ + H2O <=> 2-Oxoglutarate + Ammonia + NADH + H+ (R00243, EC 1.4.1.3). Catalysed by glutamate dehydrogenase (NAD(P)+): Gdh (100899163).
L-Glutamate <=> Ammonia. L-Glutamate + NADP+ + H2O <=> 2-Oxoglutarate + Ammonia + NADPH + H+ (R00248, EC 1.4.1.3). Catalysed by glutamate dehydrogenase (NAD(P)+): Gdh.
L-Glutamine => Ammonia. L-Glutamine + H2O <=> L-Glutamate + Ammonia (R00256, EC 3.5.1.2, 6.3.5.5). Catalysed by glutaminase: GLS (100900750); carbamoyl-phosphate synthase / aspartate carbamoyltransferase / dihydroorotase: r.
Urea => Ammonia + HCO3-. Urea + 2 H2O <=> HCO3- + 2 Ammonia (R13420, EC 3.5.1.5). Catalysed by urease: 100903642.
2-Oxoglutarate => L-Glutamate. L-Alanine + 2-Oxoglutarate <=> Pyruvate + L-Glutamate (R00258, EC 2.6.1.2). Catalysed by alanine transaminase: 100898839.
2-Oxoglutarate => L-Glutamate. L-Aspartate + 2-Oxoglutarate <=> Oxaloacetate + L-Glutamate (R00355, EC 2.6.1.1). Catalysed by aspartate aminotransferase, cytoplasmic: Got1 (100907428); aspartate aminotransferase, mitochondrial: Got2 (100905190), 100908879.
